# Ubiquitin mediated proteolysis - Caenorhabditis briggsae (nematode)
KEGG pathway cbr04120
Organism: Caenorhabditis briggsae (nematode) (Eukaryotes > Animals > other Ecdysozoa > Nematodes)
Derived from the reference map by orthology, which does not show that the pathway is active here.
Class: Genetic Information Processing > Folding, sorting and degradation

Protein ubiquitination plays an important role in eukaryotic cellular processes. It mainly functions as a signal for 26S proteasome dependent protein degradation. The addition of ubiquitin to proteins being degraded is performed by a reaction cascade consisting of three enzymes, named E1 (ubiquitin activating enzyme), E2 (ubiquitin conjugating enzyme), and E3 (ubiquitin ligase). Each E3 has specificity to its substrate, or proteins to be targeted by ubiquitination. Many E3s are discovered in eukaryotes and they are classified into four types: HECT type, U-box type, single RING-finger type, and multi-subunit RING-finger type. Multi-subunit RING-finger E3s are exemplified by cullin-Rbx E3s and APC/C. They consist of a RING-finger-containing subunit (RBX1 or RBX2) that functions to bind E2s, a scaffold-like cullin molecule, adaptor proteins, and a target recognizing subunit that binds substrates.

Genes:
* CBG_05313: Protein CBG05313 [K08770]
* Cbr-ubq-1 (CBG_09037): Protein CBR-UBQ-1 [K08770]
* CBG_06788: Protein CBG06788 [K02927]
* CBG_12102: Protein CBG12102 [K02927]
* Cbr-ubq-2 (CBG_15773): Protein CBR-UBQ-2 [K02927]
* Cbr-ubl-1 (CBG_22466): Protein CBR-UBL-1 [K02977]
* Cbr-uba-1 (CBG_03440): Protein CBR-UBA-1 [K03178; EC 6.2.1.45]
* Cbr-aos-1 (CBG_09526): Protein CBR-AOS-1 [K10684; EC 6.2.1.45]
* Cbr-uba-2 (CBG_13604): Protein CBR-UBA-2 [K10685; EC 6.2.1.45]
* Cbr-rfl-1 (CBG_16503): Protein CBR-RFL-1 [K10686; EC 6.2.1.64]
* CBG_21481: Protein CBG21481 [K10573; EC 2.3.2.23]
* Cbr-ubc-1 (CBG_24535): Protein CBR-UBC-1 [K10573; EC 2.3.2.23]
* Cbr-let-70 (CBG_06002): Protein CBR-LET-70 [K06689; EC 2.3.2.23]
* CBG_11949: Protein CBG11949 [K10687; EC 2.3.2.34]
* Cbr-ubc-12 (CBG_18691): Protein CBR-UBC-12 [K10687; EC 2.3.2.34]
* Cbr-ubc-7 (CBG_10037): Protein CBR-UBC-7 [K10575; EC 2.3.2.23]
* Cbr-ubc-14 (CBG_08036): Protein CBR-UBC-14 [K04555; EC 2.3.2.23]
* Cbr-ubc-8 (CBG_13911): Protein CBR-UBC-8 [K10576; EC 2.3.2.23]
* Cbr-ubc-9 (CBG_01720): Protein CBR-UBC-9 [K10577]
* CBG_05231: Protein CBG05231 [K10577]
* CBG_16850: Protein CBG16850 [K10577]
* Cbr-ubc-6 (CBG_13052): Protein CBR-UBC-6 [K10578; EC 2.3.2.23]
* Cbr-ubc-22 (CBG_15472): Protein CBR-UBC-22 [K04649; EC 2.3.2.23]
* Cbr-ubc-21 (CBG_15473): Protein CBR-UBC-21 [K04649; EC 2.3.2.23]
* Cbr-ubc-20 (CBG_15726): Protein CBR-UBC-20 [K04649; EC 2.3.2.23]
* Cbr-ubc-24 (CBG_00651): Protein CBR-UBC-24 [K04552; EC 2.3.2.23]
* Cbr-ubc-18 (CBG_16512): Protein CBR-UBC-18 [K04552; EC 2.3.2.23]
* Cbr-ubc-13 (CBG_13528): Protein CBR-UBC-13 [K10580; EC 2.3.2.23]
* Cbr-ubc-25 (CBG_02252): Protein CBR-UBC-25 [K10582; EC 2.3.2.23]
* Cbr-ubc-3 (CBG_22149): Protein CBR-UBC-3 [K02207; EC 2.3.2.23]
* Cbr-ubc-16 (CBG_19703): Protein CBR-UBC-16 [K10688; EC 2.3.2.23, 2.3.2.25]
* Cbr-oxi-1 (CBG_18299): Protein CBR-OXI-1 [K10588; EC 2.3.2.26]
* CBG_00511: Protein CBG00511 [K10589; EC 2.3.2.26]
* Cbr-wwp-1 (CBG_05115): Protein CBR-WWP-1 [K05633; EC 2.3.2.26]
* CBG_22256: Protein CBG22256 [K10591; EC 2.3.2.26]
* Cbr-eel-1 (CBG_03363): Protein CBR-EEL-1 [K10592; EC 2.3.2.26]
* CBG_18920: Protein CBG18920 [K10593; EC 2.3.2.26]
* Cbr-herc-1 (CBG_08488): Protein CBR-HERC-1 [K10615; EC 2.3.2.26]
* Cbr-ufd-2 (CBG_13340): Protein CBR-UFD-2 [K10597; EC 2.3.2.27]
* Cbr-chn-1 (CBG_12551): Protein CBR-CHN-1 [K09561; EC 2.3.2.27]
* Cbr-cyn-4 (CBG_02999): Protein CBR-CYN-4 [K10598; EC 5.2.1.8]
* CBG_21324: Protein CBG21324 [K10599; EC 2.3.2.27]
* Cbr-sli-1 (CBG_08124): Protein CBR-SLI-1 [K04707; EC 2.3.2.27]
* Cbr-pdr-1 (CBG_18262): Protein CBR-PDR-1 [K04556; EC 2.3.2.31]
* Cbr-siah-1 (CBG_08288): Protein CBR-SIAH-1 [K04506; EC 2.3.2.27]
* Cbr-gei-17 (CBG_12444): Protein CBR-GEI-17 [K04706; EC 2.3.2.-]
* Cbr-sel-11 (CBG_23271): Protein CBR-SEL-11 [K10601; EC 2.3.2.27]
* Cbr-rbx-1 (CBG_19342): Protein CBR-RBX-1 [K03868; EC 2.3.2.32]
* CBG_17038: Protein CBG17038 [K03347]
* CBG_17039: Protein CBG17039 [K03347]
* Cbr-cul-1 (CBG_18382): Protein CBR-CUL-1 [K03347]
* CBG_00481: Protein CBG00481 [K03094]
* Cbr-skr-10 (CBG_00482): Protein CBR-SKR-10 [K03094]
* CBG_00496: Protein CBG00496 [K03094]
* CBG_02202: Protein CBG02202 [K03094]
* CBG_02414: Protein CBG02414 [K03094]
* Cbr-skr-1 (CBG_03758): Protein CBR-SKR-1 [K03094]
* Cbr-skr-20 (CBG_05259): Protein CBR-SKR-20 [K03094]
* Cbr-skr-19 (CBG_05260): Protein CBR-SKR-19 [K03094]
* Cbr-skr-21 (CBG_05261): Protein CBR-SKR-21 [K03094]
* Cbr-skr-16 (CBG_05791): Protein CBR-SKR-16 [K03094]
* CBG_08898: Protein CBG08898 [K03094]
* CBG_09040: Protein CBG09040 [K03094]
* CBG_09125: Protein CBG09125 [K03094]
* CBG_09126: Protein CBG09126 [K03094]
* CBG_10989: Protein CBG10989 [K03094]
* Cbr-skr-17 (CBG_12957): Protein CBR-SKR-17 [K03094]
* CBG_12958: Protein CBG12958 [K03094]
* CBG_14875: Protein CBG14875 [K03094]
* CBG_14876: Protein CBG14876 [K03094]
* CBG_15626: Protein CBG15626 [K03094]
* CBG_25600: Protein CBG25600 [K03094]
* Cbr-lin-23 (CBG_02640): Protein CBR-LIN-23 [K03362]
* Cbr-skpt-1 (CBG_05188): Protein CBR-SKPT-1 [K03875]
* Cbr-sel-10 (CBG_11475): Protein CBR-SEL-10 [K10260]
* Cbr-cul-2 (CBG_18282): Protein CBR-CUL-2 [K03870]
* Cbr-elc-1 (CBG_11707): Protein CBR-ELC-1 [K03872]
* Cbr-elb-1 (CBG_13236): Protein CBR-ELB-1 [K03873]
* Cbr-vhl-1 (CBG_17370): Protein CBR-VHL-1 [K03871]
* Cbr-cul-3 (CBG_06434): Protein CBR-CUL-3 [K03869]
* CBG_19647: Protein CBG19647 [K03869]
* Cbr-mel-26 (CBG_12451): Protein CBR-MEL-26 [K03876]
* Cbr-cul-4 (CBG_13132): Protein CBR-CUL-4 [K10609]
* Cbr-ddb-1 (CBG_06232): Protein CBR-DDB-1 [K10610]
* CBG_07276: Protein CBG07276 [K10610]
* Cbr-rbx-2 (CBG_12620): Protein CBR-RBX-2 [K10611]
* Cbr-cul-5 (CBG_09538): Protein CBR-CUL-5 [K10612]
* Cbr-apc-11 (CBG_18032): Protein CBR-APC-11 [K03358]
* Cbr-apc-2 (CBG_22973): Protein CBR-APC-2 [K03349]
* Cbr-fzr-1 (CBG_24857): Protein CBR-FZR-1 [K03364]
* Cbr-mat-2 (CBG_02964): Protein CBR-MAT-2 [K03348]
* Cbr-mat-1 (CBG_10827): Protein CBR-MAT-1 [K03350]
* Cbr-such-1 (CBG_13271): Protein CBR-SUCH-1 [K03352]
* Cbr-emb-27 (CBG_00731): Protein CBR-EMB-27 [K03353]
* Cbr-mat-3 (CBG_12598): Protein CBR-MAT-3 [K03355]
* CBG_15203: Protein CBG15203 [K03355]
* CBG_03913: Protein CBG03913 [K03357]
* Cbr-apc-10 (CBG_09611): Protein CBR-APC-10 [K03357]
